Organism: Davidia involucrata
Source: MapMan bin assignment (PLAZA 5.0)

Genes assigned to this bin (1):
- Dinv43633

MapMan bin: Photosynthesis > photophosphorylation > photosystem II > assembly > protein-folding catalyst (FKBP20-2)
Identifier: 1.1.1.3.26
Parent bin: Photosynthesis > photophosphorylation > photosystem II > assembly
